A KEGG organism pathway
Organism: Agromyces larvae (Prokaryotes > Bacteria > Actinomycetota > Agromyces)
Genes are placed on KEGG's reference pathway by orthology. The organism may not use every step.

Reactions
  (3S,6R)-6-Isopropenyl-3-methyl-2-oxo-oxepanone => (5R)-6-Hydroxy-5-isopropenyl-2-methylhexanoate. (3S,6R)-6-Isopropenyl-3-methyl-2-oxo-oxepanone + H2O <=> (5R)-6-Hydroxy-5-isopropenyl-2-methylhexanoate (R06391, EC 3.1.1.83). Catalysed by epsilon-lactone hydrolase: MTO99_02470.
  (4R,7R)-4-Isopropenyl-7-methyl-2-oxo-oxepanone => (3R)-6-Hydroxy-3-isopropenyl-heptanoate. (4R,7R)-4-Isopropenyl-7-methyl-2-oxo-oxepanone + H2O <=> (3R)-6-Hydroxy-3-isopropenyl-heptanoate (R06390, EC 3.1.1.83). Catalysed by epsilon-lactone hydrolase: MTO99_02470.
  Perillyl aldehyde => Perillic acid. Perillyl aldehyde + H2O + NAD+ <=> Perillic acid + NADH + H+ (R06366, EC 1.2.1.3). Catalysed by aldehyde dehydrogenase (NAD+): MTO99_02390.
  (3S,6S)-6-Isopropenyl-3-methyl-2-oxo-oxepanone => (5S)-6-Hydroxy-5-isopropenyl-2-methylhexanoate. (3S,6S)-6-Isopropenyl-3-methyl-2-oxo-oxepanone + H2O <=> (5S)-6-Hydroxy-5-isopropenyl-2-methylhexanoate (R06393, EC 3.1.1.83). Catalysed by epsilon-lactone hydrolase: MTO99_02470.
  (4S,7R)-4-Isopropenyl-7-methyl-2-oxo-oxepanone => (3S)-6-Hydroxy-3-isopropenyl-heptanoate. (4S,7R)-4-Isopropenyl-7-methyl-2-oxo-oxepanone + H2O <=> (3S)-6-Hydroxy-3-isopropenyl-heptanoate (R06392, EC 3.1.1.83). Catalysed by epsilon-lactone hydrolase: MTO99_02470.

Name of this pathway: Limonene and pinene degradation - Agromyces larvae
KEGG pathway alav00903
Class: Metabolism > Metabolism of terpenoids and polyketides
